Pathway: Cobalamin transport and metabolism - Sphingobium amiense
KEGG pathway sami04980
Organism: Sphingobium amiense (Prokaryotes > Bacteria > Alphaproteobacteria > Sphingobium)
Projected from a reference pathway through KEGG orthologs, so not all of it need apply to this organism.
Class: Organismal Systems > Digestive system

[Interactions and regulation (reference wiring, genes placed by orthology)]
- SAMIE_1000930 [MMAB] activates Cob(II)alamin by binding.
- Cobamide coenzyme activates SAMIE_1012650 [MUT].

[Genes]
- SAMIE_1000930: ATP:cob(I)alamin adenosyltransferase [K00798; EC 2.5.1.17]
- SAMIE_1012650: methylmalonyl-CoA mutase [K01847; EC 5.4.99.2]
- SAMIE_1021250: 5-methyltetrahydrofolate--homocysteine methyltransferase [K00548; EC 2.1.1.13]
- SAMIE_1021260: methionine synthase [K00548; EC 2.1.1.13]
